D-ribose degradation in Bradyrhizobium forestalis

Class: Carbohydrate metabolism. Proteins placed by automatic annotation (unreviewed entries).

Sub-pathway: D-ribose 5-phosphate from beta-D-ribopyranose
Step 2 of 2: ribokinase (EC 2.7.1.15). Genes: rbsK (CVM73_18560, A0A2M8R7H4), rbsK (CVM73_00250, A0A2M8RGE2)
  D-ribose + ATP = D-ribose 5-phosphate + ADP + H(+) [RHEA:13697]
